# Monobactam biosynthesis - Acidiphilium cryptum
KEGG pathway acr00261
Organism: Acidiphilium cryptum (Prokaryotes > Bacteria > Alphaproteobacteria > Acidiphilium)
The steps and any description are KEGG's general ones. This genome's genes are matched to them by orthology.
Class: Metabolism > Biosynthesis of other secondary metabolites

Monobactams are beta-lactam antibiotics containing a monocyclic beta-lactam nucleus, which is structurally different from penicillin and cephalosporin core structures with another fused ring. This diagram shows biosynthesis of nocardicin A, a naturally occurring monobactam, via the pentapeptide formed by condensation of L-4-hydroxyphenylglycine (L-pHPG), L-arginine and L-serine. Other naturally occurring monobactams are also shown but the biosynthetic pathway is not yet fully characterized. Sulfazecin and other 3-aminomonobactamic acid derivatives are derived from serine or threonine, and tabtoxinine-beta-lactam is a phytotoxin. Aztreonam, a synthetic monobactam originally isolated as SQ 26,180 from Chromobacterium violaceum, is the first clinically used monobactam.

## Reactions
* L-Aspartate => 4-Phospho-L-aspartate. ATP + L-Aspartate <=> ADP + 4-Phospho-L-aspartate (R00480, EC 2.7.2.4). Catalysed by aspartate kinase: Acry_3012, Acry_1008.
* Sulfate => Adenylyl sulfate. ATP + Sulfate <=> Diphosphate + Adenylyl sulfate (R00529, EC 2.7.7.4). Catalysed by bifunctional enzyme CysN/CysC: Acry_1319; sulfate adenylyltransferase subunit 2: Acry_1318.
* Pyruvate + L-Aspartate 4-semialdehyde => (2S,4S)-4-Hydroxy-2,3,4,5-tetrahydrodipicolinate. L-Aspartate 4-semialdehyde + Pyruvate <=> (2S,4S)-4-Hydroxy-2,3,4,5-tetrahydrodipicolinate + H2O (R10147, EC 4.3.3.7). Catalysed by 4-hydroxy-tetrahydrodipicolinate synthase: Acry_1908, Acry_2468, Acry_0196.
* (2S,4S)-4-Hydroxy-2,3,4,5-tetrahydrodipicolinate => 2,3,4,5-Tetrahydrodipicolinate. 2,3,4,5-Tetrahydrodipicolinate + NAD+ + H2O <=> (2S,4S)-4-Hydroxy-2,3,4,5-tetrahydrodipicolinate + NADH + H+ (R04198, EC 1.17.1.8). Catalysed by 4-hydroxy-tetrahydrodipicolinate reductase: Acry_1055.
* (2S,4S)-4-Hydroxy-2,3,4,5-tetrahydrodipicolinate => 2,3,4,5-Tetrahydrodipicolinate. 2,3,4,5-Tetrahydrodipicolinate + NADP+ + H2O <=> (2S,4S)-4-Hydroxy-2,3,4,5-tetrahydrodipicolinate + NADPH + H+ (R04199, EC 1.17.1.8). Catalysed by 4-hydroxy-tetrahydrodipicolinate reductase: Acry_1055.

## Other genes on the map
* Acry_1717: aspartate semialdehyde dehydrogenase [K00133; EC 1.2.1.11]
